Guanine degradation in Penicillium griseofulvum

Class: Purine metabolism. Proteins placed by automatic annotation (unreviewed entries).

Sub-pathway: xanthine from guanine
Step 1 of 1: guanine deaminase (EC 3.5.4.3). Genes: PGRI_071270 (A0A135LKP0)
  guanine + H2O + H(+) = xanthine + NH4(+) [RHEA:14665]
